LPS lipid A biosynthesis in Methylosinus trichosporium OB3b

Class: Bacterial outer membrane biogenesis. Proteins placed by automatic annotation (unreviewed entries).

Member: glucosamine-1-phosphate N-acetyltransferase (EC 2.3.1.157); UDP-N-acetylglucosamine diphosphorylase (EC 2.7.7.23). Genes: glmU (CQW49_09125, A0A2D2D5Q1)
  alpha-D-glucosamine 1-phosphate + acetyl-CoA = N-acetyl-alpha-D-glucosamine 1-phosphate + CoA + H(+) [RHEA:13725]
  N-acetyl-alpha-D-glucosamine 1-phosphate + UTP + H(+) = UDP-N-acetyl-alpha-D-glucosamine + diphosphate [RHEA:13509]
Member: UDP-3-O-(3-hydroxymyristoyl)glucosamine N-acyltransferase (EC 2.3.1.191). Genes: lpxD (CQW49_00470, A0A2D2D5B3)
  a UDP-3-O-[(3R)-3-hydroxyacyl]-alpha-D-glucosamine + a (3R)-hydroxyacyl-[ACP] = a UDP-2-N,3-O-bis[(3R)-3-hydroxyacyl]-alpha-D-glucosamine + holo-[ACP] + H(+) [RHEA:53836]
Member: lipid-A-disaccharide synthase (EC 2.4.1.182). Genes: lpxB (CQW49_00485, A0A2D2D5A1)
  a lipid X + a UDP-2-N,3-O-bis[(3R)-3-hydroxyacyl]-alpha-D-glucosamine = a lipid A disaccharide + UDP + H(+) [RHEA:67828]
